Pathway: Ovarian steroidogenesis - Eulemur rufifrons (Bennett's brown lemur)
KEGG pathway eruf04913
Organism: Eulemur rufifrons (Bennett's brown lemur) (Eukaryotes > Animals > Mammals > Primates)
Projected from a reference pathway through KEGG orthologs, so not all of it need apply to this organism.
Only part of this genome's gene assignments is listed here.
Class: Organismal Systems > Endocrine system

Interactions and regulation (reference wiring, genes placed by orthology):
* CGA activates LHCGR.
* ADCY1 group (ADCY1, ADCY2, ADCY3, ADCY4, ADCY5, ADCY6, ADCY7, ADCY8, ADCY9) activates 3',5'-Cyclic AMP.
* 3',5'-Cyclic AMP activates PRKACA/PRKACB, PLA2G4A group (PLA2G4A, PLA2G4D, PLA2G4E, PLA2G4B, PLA2G4F) and ACOT4/138398607 [ACOT1_2_4].
* PRKACA/PRKACB indirectly induces expression of STAR, CYP17A1 and 138390075 [HSD3B].
* INS activates INSR.
* IGF1 activates IGF1R.
* CGA/138384313 [FSHB] activates FSHR.
* PRKACA/PRKACB indirectly induces expression of HSD17B2 and HSD17B1/HSD17B7.

Genes:
* HSD17B1 (138392144): 17beta-estradiol 17-dehydrogenase [K00044; EC 1.1.1.62]
* 138390075: 3beta-hydroxy-Delta5-steroid dehydrogenase / steroid Delta-isomerase [K00070; EC 1.1.1.145, 5.3.3.1]
* ALOX5 (138376248): arachidonate 5-lipoxygenase [K00461; EC 1.13.11.34]
* CYP11A1 (138397768): cholesterol monooxygenase (side-chain-cleaving) [K00498; EC 1.14.15.6]
* CYP17A1 (138376364): steroid 17alpha-monooxygenase / 17alpha-hydroxyprogesterone deacetylase [K00512; EC 1.14.14.19, 1.14.14.32]
* ACOT4 (138380715): acyl-coenzyme A thioesterase 1/2/4 [K01068; EC 3.1.2.2]
* 138398607: acyl-coenzyme A thioesterase 1/2/4 [K01068; EC 3.1.2.2]
* FSHR (138399794): follicle stimulating hormone receptor [K04247]
* LHCGR (138399917): lutropin-choriogonadotropic hormone receptor [K04248]
* PRKACA (138389149): protein kinase A [K04345; EC 2.7.11.11]
* PRKACB (138389636): protein kinase A [K04345; EC 2.7.11.11]
* INS (138385441): insulin [K04526]
* INSR (138390475): insulin receptor [K04527; EC 2.7.10.1]
* IGF1R (138381495): insulin-like growth factor 1 receptor [K05087; EC 2.7.10.1]
* 138384313: follitropin subunit beta [K05250]
* IGF1 (138397492): insulin-like growth factor 1 [K05459]
* CYP1A1 (138374535): cytochrome P450 family 1 subfamily A1 [K07408; EC 1.14.14.1]
* CYP1B1 (138399839): cytochrome P450 family 1 subfamily B1 [K07410; EC 1.14.14.1]
* ADCY1 (138377443): adenylate cyclase 1 [K08041; EC 4.6.1.1]
* ADCY2 (138397966): adenylate cyclase 2 [K08042; EC 4.6.1.1]
* ADCY3 (138400210): adenylate cyclase 3 [K08043; EC 4.6.1.1]
* ADCY4 (138394354): adenylate cyclase 4 [K08044; EC 4.6.1.1]
* ADCY5 (138387925): adenylate cyclase 5 [K08045; EC 4.6.1.1]
* ADCY6 (138397209): adenylate cyclase 6 [K08046; EC 4.6.1.1]
* ADCY7 (138373719): adenylate cyclase 7 [K08047; EC 4.6.1.1]
* ADCY8 (138381628): adenylate cyclase 8 [K08048; EC 4.6.1.1]
* ADCY9 (138394715): adenylate cyclase 9 [K08049; EC 4.6.1.1]
* CGA (138395668): glycoprotein hormones alpha chain [K08522]
* PTGS2 (138375667): prostaglandin-endoperoxide synthase 2 [K11987; EC 1.14.99.1]
* HSD17B2 (138402092): 17beta-estradiol 17-dehydrogenase / 3alpha(17beta)-hydroxysteroid dehydrogenase (NAD+) [K13368; EC 1.1.1.62, 1.1.1.239]
* HSD17B7 (138389802): 17beta-estradiol 17-dehydrogenase / 3beta-hydroxysteroid 3-dehydrogenase [K13373; EC 1.1.1.62, 1.1.1.270]
* SCARB1 (138401569): scavenger receptor class B, member 1 [K13885]
* PLA2G4A (138375633): cytosolic phospholipase A2 [K16342; EC 3.1.1.4]
* PLA2G4D (138376663): cytosolic phospholipase A2 [K16342; EC 3.1.1.4]
* PLA2G4E (138393297): cytosolic phospholipase A2 [K16342; EC 3.1.1.4]
* PLA2G4B (138393323): cytosolic phospholipase A2 [K16342; EC 3.1.1.4]
* PLA2G4F (138398001): cytosolic phospholipase A2 [K16342; EC 3.1.1.4]
* BMP6 (138398744): bone morphogenetic protein 6 [K16620]
* STAR (138393789): steroidogenic acute regulatory protein, mitochondrial [K16931]
